Oxidoreductases: acting on a peroxide as acceptor (EC 1.11) in the metabolic network rhea_YEAST of Saccharomyces cerevisiae (strain ATCC 204508 / S288c) (Baker's yeast)

- glutathione peroxidase: 2 glutathione + H2O2 <=> glutathione disulfide + 2 H2O [generic compartment 1]. Genes: GPX1 or GRX1 or GRX2 or URE2. EC 1.11.1.9
- cytochrome-c peroxidase: 2 Fe(II)-[cytochrome c] + H2O2 <=> 2 Fe(III)-[cytochrome c] + 2 H2O [generic compartment 1]. Genes: CCP1. EC 1.11.1.5
- thioredoxin-dependent peroxiredoxin: [thioredoxin]-dithiol + a hydroperoxide <=> [thioredoxin]-disulfide + an alcohol + H2O [generic compartment 1]. Genes: AHP1 or DOT5 or GPX1 or GPX2 or HYR1 or TSA1 or TSA2. EC 1.11.1.24
- glutaredoxin-dependent peroxiredoxin: [glutaredoxin]-dithiol + a hydroperoxide <=> [glutaredoxin]-disulfide + an alcohol + H2O [generic compartment 1]. Genes: PRX1. EC 1.11.1.25
- glutathione-dependent peroxiredoxin: an alcohol + glutathione disulfide + H2O <=> a hydroperoxide + 2 glutathione [generic compartment 1]. Genes: PRX1. EC 1.11.1.27
- catalase: 2 H2O2 <=> O2 + 2 H2O [generic compartment 1]. Genes: CTA1 or CTT1. EC 1.11.1.6
